Pyruvate oxidation in Duganella dendranthematis AF9R3

Genome GCF_012849375.1 (Betaproteobacteria); 3 of 10 orthologous groups present.

- AceF, Pyruvate/2-oxoglutarate dehydrogenase complex, dihydrolipoamide acyltransferase (E2) component (COG0508; EC 2.3.1.12): HH213_RS02500 (WP_169110563.1, 418 aa), HH213_RS04965 (WP_169111135.1, 599 aa), HH213_RS04970 (WP_169111137.1, 552 aa)
  N(6)-[(R)-dihydrolipoyl]-L-lysyl-[protein] + acetyl-CoA = N(6)-[(R)-S(8)-acetyldihydrolipoyl]-L-lysyl-[protein] + CoA
- PorG, Pyruvate:ferredoxin oxidoreductase or related 2-oxoacid:ferredoxin oxidoreductase, gamma subunit (COG1014; EC 1.2.7.1): HH213_RS12200 (WP_169112420.1, 1172 aa), HH213_RS12660 (WP_169112471.1, 1191 aa)
  2 oxidized [2Fe-2S]-[ferredoxin] + pyruvate + CoA = 2 reduced [2Fe-2S]-[ferredoxin] + acetyl-CoA + CO2 + H(+)
- AceE, Pyruvate dehydrogenase complex, dehydrogenase (E1) component (COG2609; EC 1.2.4.1): HH213_RS04975 (WP_110844858.1, 896 aa)
  N(6)-[(R)-lipoyl]-L-lysyl-[protein] + pyruvate + H(+) = N(6)-[(R)-S(8)-acetyldihydrolipoyl]-L-lysyl-[protein] + CO2
Not found in this genome: AcoB (COG0022), PorA (COG0674), PorB (COG1013), AcoA (COG1071), PorD (COG1144), PflD (COG1882), PDC1 (COG3961)
